Isopentenyl diphosphate biosynthesis via mevalonate pathway in Chlorella sorokiniana

Class: Isoprenoid biosynthesis. Proteins placed by automatic annotation (unreviewed entries).

Other members. Genes: C2E21_2957 (A0A2P6TWZ1)
